Galactose metabolism in Joostella marina DSM 19592
Subsystem of EMBL GEMs Joostella marina DSM 19592, a genome-scale metabolic model of Joostella marina DSM 19592. It holds 3 reactions and 2 genes.
The model file names no subsystems; reactions are grouped by the subsystem or pathway that their identifiers have in BiGG, VMH, KEGG or MetaCyc, so a group may be only a fragment of its pathway.

1. Galactose 1 phosphate uridylyltransferase, EC 2.7.7.64
   Alpha-D-Galactose 1-phosphate + H+ + UTP <=> Diphosphate + UDPgalactose  (cytosol)
   Genes: WP_008616210.1

2. Beta-glucuronidase (tryptophanyl)
   H2O + Tryptophanyl-beta-D-glucuronide => D-Glucuronate + H+ + L-Tryptophan  (cytosol)
   Genes: WP_008611629.1

3. Glucuronosyltransferase (tryptophanyl)
   L-Tryptophan + UDP-D-glucuronate <=> UDP + Tryptophanyl-beta-D-glucuronide  (cytosol)